Streptococcus salivarius HSISS4
===============================

Carbohydrate-active enzymes of this genome, by CAZy family (locus or protein name [GenBank protein]).
Taxonomy ID: 1304
Lineage: cellular organisms; Bacteria; Bacillati; Bacillota; Bacilli; Lactobacillales; Streptococcaceae; Streptococcus
Glycoside Hydrolases (GH) in 30 proteins; GlycosylTransferases (GT) in 37 proteins; Carbohydrate Esterases (CE) in 2 proteins; Carbohydrate-Binding Modules (CBM) in 9 proteins

GH1 (2): HSISS4_01546 [ALR80558.1]; HSISS4_00899 [ALR79911.1]
GH2 (1): HSISS4_01237 (LacZ) [ALR80249.1]
GH13 (3): HSISS4_01785 [ALR80797.1]; HSISS4_01244 [ALR80256.1]; HSISS4_01438 (Amyl2) [ALR80450.1]
GH23 (1): HSISS4_01118 [ALR80130.1]
GH25 (2): HSISS4_00915 [ALR79927.1]; HSISS4_00646 [ALR79658.1]
GH32 (2): HSISS4_01642 (Scrb2) [ALR80654.1]; HSISS4_00281 [ALR79293.1]
GH66 (1): HSISS4_00116 [ALR79128.1]
GH68 (1): HSISS4_00282 [ALR79294.1]
GH70 (6): HSISS4_00750 [ALR79762.1]; HSISS4_00758 [ALR79770.1]; HSISS4_01303 (Amyl1) [ALR80315.1]; HSISS4_01266 [ALR80278.1]; HSISS4_00751 [ALR79763.1]; HSISS4_01269 [ALR80281.1]
GH73 (4): HSISS4_00418 (Mur1A) [ALR79430.1]; HSISS4_01062 (Mur2) [ALR80074.1]; HSISS4_00094 (Mur3) [ALR79106.1]; HSISS4_00855 (Mur1B) [ALR79867.1]
GH77 (1): HSISS4_00928 (MalQ) [ALR79940.1]
GH87 (1): HSISS4_00662 [ALR79674.1]
GHnc (1): HSISS4_01883 (fragment) [ALR80895.1]
GT2 (10): HSISS4_01382 (RgpB) [ALR80394.1]; HSISS4_00887 [ALR79899.1]; HSISS4_01860 [ALR80872.1]; HSISS4_00749 [ALR79761.1]; HSISS4_01388 [ALR80400.1]; HSISS4_01544 [ALR80556.1]; HSISS4_01385 (EpsI) [ALR80397.1]; HSISS4_01379 (RgpE) [ALR80391.1]; HSISS4_01391 [ALR80403.1]; HSISS4_01859 (fragment) [ALR80871.1]
GT2+GT8 (1): HSISS4_01320 [ALR80332.1]
GT4 (9): HSISS4_00486 [ALR79498.1]; HSISS4_00487 [ALR79499.1]; HSISS4_00816 (EpsG) [ALR79828.1]; HSISS4_00884 (EpsF) [ALR79896.1]; HSISS4_00330 [ALR79342.1]; HSISS4_01383 (Rgpa2) [ALR80395.1]; HSISS4_01542 [ALR80554.1]; HSISS4_01314 [ALR80326.1]; HSISS4_00883 (Rgpa1) [ALR79895.1]
GT5 (1): HSISS4_01335 [ALR80347.1]
GT8 (4): HSISS4_01545 [ALR80557.1]; HSISS4_01543 [ALR80555.1]; HSISS4_01313 [ALR80325.1]; HSISS4_00331 [ALR79343.1]
GT28 (1): HSISS4_00684 (MurG) [ALR79696.1]
GT35 (2): HSISS4_01334 (Glgp2) [ALR80346.1]; HSISS4_00929 (Glgp1) [ALR79941.1]
GT51 (3): HSISS4_00182 (Pbp1A) [ALR79194.1]; HSISS4_01771 (Pbp1B) [ALR80783.1]; HSISS4_00161 (Pbp2A) [ALR79173.1]
GT113 (2): HSISS4_01310 [ALR80322.1]; HSISS4_00892 [ALR79904.1]
GT119 (2): HSISS4_00407 (FtsW) [ALR79419.1]; HSISS4_00759 (RodA) [ALR79771.1]
GT125 (1): HSISS4_00888 [ALR79900.1]
CE4 (1): HSISS4_01469 [ALR80481.1]
CE9 (1): HSISS4_00423 (NagA) [ALR79435.1]
CBM41+CBM41+CBM48+GH13 (1): HSISS4_00917 [ALR79929.1]
CBM41+CBM48+GH13 (1): HSISS4_01339 (fragment) [ALR80351.1]
CBM48+GH13 (1): HSISS4_01338 [ALR80350.1]
CBM50 (3): HSISS4_01884 [ALR80896.1]; HSISS4_01682 (Pcsb3) [ALR80694.1]; HSISS4_00358 (Pcsb2) [ALR79370.1]
CBM66+GH32+CBM66 (1): HSISS4_01163 (Scrb1) [ALR80175.1]